# Chromatin organisation > organelle machinery > SWI-B chromatin-remodeling complexes

Organism: Solanum lycopersicum
Source: MapMan bin assignment (PLAZA 5.0)

Chromatin organisation > organelle machinery > SWI-B chromatin-remodeling complexes > component SWIB (3):
LOC101245505, LOC101253218, Solyc08g005590.4

Identifier: 12.6.1
Parent bin: Chromatin organisation > organelle machinery
Child terms with annotated genes: Chromatin organisation > organelle machinery > SWI-B chromatin-remodeling complexes > component SWIB (3)
